Pathway: Other types of O-glycan biosynthesis - Drosophila erecta
KEGG pathway der00514
Organism: Drosophila erecta (Eukaryotes > Animals > Insects > Diptera)
Projected from a reference pathway through KEGG orthologs, so not all of it need apply to this organism.
Class: Metabolism > Glycan biosynthesis and metabolism

O-linked glycosylation is the attachment of monosaccharides to the hydroxyl groups of amino acids, mostly serine and threonine, and is found in eukaryotes, archaea and bacteria. O-glycans exhibit diverse types of modifications where the innermost monosaccharide is N-acetylgalactosamine (map00512), mannose in mammals (map00515), and others (this map) including N-acetylglucosamine, fucose, glucose, galactose, mannose in yeast and arabinose in plants.

Reactions:
UDP-alpha-D-galactose + Procollagen 5-hydroxy-L-lysine <=> UDP + 5-(D-Galactosyloxy)-L-lysine-procollagen (R03380, EC 2.4.1.50). Catalysed by collagen beta-1,O-galactosyltransferase: 26526048.
UDP-N-acetyl-D-galactosamine + [Protein]-L-serine <=> UDP + Tn antigen (R05907, EC 2.4.1.41). Catalysed by polypeptide N-acetylgalactosaminyltransferase: 6541216, Pgant4 (6542922), 6544319, 6544320, Pgant8 (6544321), Pgant3 (6541899), Pgant2 (6542696), Pgant35A (6540648), Pgant5 (6540634), Pgant6 (6546371), Pgant1 (6548986), Pgant9 (6548308), 6555359, Pgant7 (6550163).
UDP-D-galactose + Tn antigen <=> UDP + Thomsen-Friedenreich antigen (R05908, EC 2.4.1.122). Catalysed by glycoprotein-N-acetylgalactosamine 3-beta-galactosyltransferase: C1GalTA (6542268), 6542777, 6544322, 6541758, 6541227, 6541509, 6545123, 6545124, 26526970, 6550405.
Dolichyl phosphate D-mannose + [Protein]-L-serine <=> Dolichyl phosphate + G13027 (R07620, EC 2.4.1.109). Catalysed by dolichyl-phosphate-mannose-protein mannosyltransferase: twisted (6555522), rt (6544542).
UDP-D-xylose + G13051 <=> UDP + G03532 (R09290, EC 2.4.2.42). Catalysed by UDP-D-xylose:beta-D-glucoside alpha-1,3-D-xylosyltransferase: shams (6555493).
GDP-L-fucose + [Protein]-L-serine <=> GDP + G13052 (R09295, EC 2.4.1.221). Catalysed by peptide-O-fucosyltransferase: 6549369, 6555742.
UDP-N-acetyl-D-glucosamine + G13052 <=> UDP + G13053 (R09296, EC 2.4.1.222). Catalysed by fringe: 6546161.
UDP-N-acetyl-D-glucosamine + [Protein]-L-serine <=> UDP + G12573 (R09304, EC 2.4.1.255). Catalysed by protein O-GlcNAc transferase: sxc (6542086); EGF domain-specific O-GlcNAc transferase: Eogt (6542811).
UDP-D-glucose + [Protein]-L-serine <=> UDP + G13051 (R09315, EC 2.4.1.376). Catalysed by EGF-domain serine glucosyl/xylosyltransferase: 6554883.
UDP-D-glucose + G13052 <=> UDP + G10981 (R09316, EC 2.4.1.-). Catalysed by UDP-glucose:O-linked fucose beta-1,3-glucosyltransferase: 6543530.
UDP-D-glucuronate + Thomsen-Friedenreich antigen <=> UDP + Glucuronylated core 1 glycans (linear) (R12482, EC 2.4.1.135). Catalysed by beta-1,3-glucuronyltransferase P: 6543812.
UDP-D-xylose + G03532 <=> UDP + G10913 (R12637, EC 2.4.2.62). Catalysed by xylosyl alpha-1,3-xylosyltransferase: 6548393.
